A KEGG organism pathway
Organism: Saccharothrix sp. 6-C (Prokaryotes > Bacteria > Actinomycetota > Saccharothrix)
Derived from the reference map by orthology, which does not show that the pathway is active here.
Only part of this genome's gene assignments is listed here.

## Reaction sequence 1 (genes listed for only part of it)
1) 5-Phospho-alpha-D-ribose 1-diphosphate <=> 1-(5-Phospho-D-ribosyl)-ATP. Reaction R01071.
2) 1-(5-Phospho-D-ribosyl)-ATP => Phosphoribosyl-AMP. Reaction R04035.
3) Phosphoribosyl-AMP => 5-(5-Phospho-D-ribosylaminoformimino)-1-(5-phosphoribosyl)-imidazole-4-carboxamide. Phosphoribosyl-AMP + H2O <=> 5-(5-Phospho-D-ribosylaminoformimino)-1-(5-phosphoribosyl)-imidazole-4-carboxamide (R04037, EC 3.5.4.19). Catalysed by phosphoribosyl-AMP cyclohydrolase: hisI (IOD16_28250).
4) 5-(5-Phospho-D-ribosylaminoformimino)-1-(5-phosphoribosyl)-imidazole-4-carboxamide <=> N-(5'-Phospho-D-1'-ribulosylformimino)-5-amino-1-(5''-phospho-D-ribosyl)-4-imidazolecarboxamide (R04640, EC 5.3.1.16). Catalysed by phosphoribosyl isomerase A: priA (IOD16_28280).
5) N-(5'-Phospho-D-1'-ribulosylformimino)-5-amino-1-(5''-phospho-D-ribosyl)-4-imidazolecarboxamide => D-erythro-1-(Imidazol-4-yl)glycerol 3-phosphate. N-(5'-Phospho-D-1'-ribulosylformimino)-5-amino-1-(5''-phospho-D-ribosyl)-4-imidazolecarboxamide + L-Glutamine <=> D-erythro-1-(Imidazol-4-yl)glycerol 3-phosphate + 1-(5'-Phosphoribosyl)-5-amino-4-imidazolecarboxamide + L-Glutamate (R04558, EC 4.3.2.10). Catalysed by imidazole glycerol-phosphate synthase subunit HisF: hisF (IOD16_28260); imidazole glycerol-phosphate synthase subunit HisH: hisH (IOD16_28285).
6) D-erythro-1-(Imidazol-4-yl)glycerol 3-phosphate => 3-(Imidazol-4-yl)-2-oxopropyl phosphate. D-erythro-1-(Imidazol-4-yl)glycerol 3-phosphate <=> 3-(Imidazol-4-yl)-2-oxopropyl phosphate + H2O (R03457, EC 4.2.1.19). Catalysed by imidazoleglycerol-phosphate dehydratase: hisB (IOD16_28325).
7) 3-(Imidazol-4-yl)-2-oxopropyl phosphate <=> L-Histidinol phosphate. Reaction R03243.
8) L-Histidinol phosphate => L-Histidinol. L-Histidinol phosphate + H2O <=> L-Histidinol + Orthophosphate (R03013, EC 3.1.3.15). Catalysed by histidinol-phosphatase: hisN (IOD16_32380).
9) L-Histidinol => L-Histidinal. L-Histidinol + NAD+ <=> L-Histidinal + NADH + H+ (R03012, EC 1.1.1.23). Catalysed by histidinol dehydrogenase: hisD (IOD16_28335).
10) L-Histidinal => L-Histidine. L-Histidinal + H2O + NAD+ <=> L-Histidine + NADH + H+ (R01163, EC 1.1.1.23). Catalysed by histidinol dehydrogenase: hisD.

## Reaction sequence 2 (genes listed for only part of it)
1) L-Glutamate + L-Cysteine => gamma-L-Glutamyl-L-cysteine. Reaction R00894.
2) New starting compound: L-Histidine => Hercynine. L-Histidine + 3 S-Adenosyl-L-methionine + H+ <=> Hercynine + 3 S-Adenosyl-L-homocysteine (R01169, EC 2.1.1.44). Catalysed by L-histidine Nalpha-methyltransferase: egtD (IOD16_21315).
3) gamma-L-Glutamyl-L-cysteine + Hercynine => gamma-L-Glutamyl-S-(hercyn-2-yl)-L-cysteine S-oxide. Hercynine + gamma-L-Glutamyl-L-cysteine + Oxygen <=> gamma-L-Glutamyl-S-(hercyn-2-yl)-L-cysteine S-oxide + H2O (R11013, EC 1.14.99.50). Catalysed by gamma-glutamyl hercynylcysteine S-oxide synthase: IOD16_21325.
4) gamma-L-Glutamyl-S-(hercyn-2-yl)-L-cysteine S-oxide => S-(Hercyn-2-yl)-L-cysteine S-oxide. gamma-L-Glutamyl-S-(hercyn-2-yl)-L-cysteine S-oxide + H2O <=> S-(Hercyn-2-yl)-L-cysteine S-oxide + L-Glutamate (R11021, EC 3.5.1.118). Catalysed by gamma-glutamyl hercynylcysteine S-oxide hydrolase: egtC (IOD16_21320).
5) S-(Hercyn-2-yl)-L-cysteine S-oxide => Ergothioneine. Reaction R11023.

## Further reactions
  L-Histidine => Urocanate. L-Histidine <=> Urocanate + Ammonia (R01168, EC 4.3.1.3). Catalysed by histidine ammonia-lyase: hutH (IOD16_31820).
  Imidazole-4-acetaldehyde => Imidazole-4-acetate. Imidazole-4-acetaldehyde + NAD+ + H2O <=> Imidazole-4-acetate + NADH + H+ (R04065, EC 1.2.1.3). Catalysed by aldehyde dehydrogenase (NAD+): IOD16_32685.

This pathway is Histidine metabolism - Saccharothrix sp. 6-C.
KEGG pathway sacx00340
Class: Metabolism > Amino acid metabolism

## Modules complete in this genome
  Histidine biosynthesis, PRPP => histidine (M00026)
